KMT2D: predicted functional interactions
Reactome functional interaction network. Organism: Homo sapiens.

- KMT2D has a predicted functional interaction (classifier score) with BPTF (0.90), CXXC1 (0.95), EP400 (0.89), HCFC1 (0.90), KMT2A (0.95), KMT2B (0.97), SETD1A (0.90), SETD1B (0.95), TAF1 (0.89), UTY (0.93).